# A6K746
Organism: Rattus norvegicus (translated from human by orthology)
Identifier: A6K746

Regulation collected from pathway and interaction resources:
A0A0G2JSI8 regulates transcription of A6K746 [HTRIdb; PMID 20610535]
Foxp3 regulates transcription of A6K746 [HTRIdb; PMID 20554955]